Organism: Algoriphagus aquaeductus. Proteins placed by automatic annotation (unreviewed entries).

Sub-pathway: NH(3) and pyruvate from L-alanine
Step 1 of 1: alanine dehydrogenase (EC 1.4.1.1). Genes: CLV31_105126 (A0A326S2A8)
  L-alanine + NAD(+) + H2O = pyruvate + NH4(+) + NADH + H(+) [RHEA:18405]

Pathway: L-alanine degradation via dehydrogenase pathway (amino-acid degradation) in Algoriphagus aquaeductus.
